Organism: Ulvibacter litoralis. Proteins placed by automatic annotation (unreviewed entries).

Sub-pathway: IMP from 5-formamido-1-(5-phospho-D-ribosyl)imidazole-4-carboxamide
Step 1 of 1: IMP cyclohydrolase (EC 3.5.4.10); phosphoribosylaminoimidazolecarboxamide formyltransferase (EC 2.1.2.3). Genes: purH (SAMN05421855_101318, A0A1G7CDN0)
  IMP + H2O = 5-formamido-1-(5-phospho-D-ribosyl)imidazole-4-carboxamide [RHEA:18445]
  (6R)-10-formyltetrahydrofolate + 5-amino-1-(5-phospho-beta-D-ribosyl)imidazole-4-carboxamide = 5-formamido-1-(5-phospho-D-ribosyl)imidazole-4-carboxamide + (6S)-5,6,7,8-tetrahydrofolate [RHEA:22192]

Sub-pathway: N(1)-(5-phospho-D-ribosyl)glycinamide from 5-phospho-alpha-D-ribose 1-diphosphate
Step 2 of 2: phosphoribosylamine--glycine ligase (EC 6.3.4.13). Genes: purD (SAMN05421855_101813, A0A1G7D7N6)
  5-phospho-beta-D-ribosylamine + glycine + ATP = N(1)-(5-phospho-beta-D-ribosyl)glycinamide + ADP + phosphate + H(+) [RHEA:17453]

Sub-pathway: N(2)-formyl-N(1)-(5-phospho-D-ribosyl)glycinamide from N(1)-(5-phospho-D-ribosyl)glycinamide (10-formyl THF route)
Step 1 of 1: phosphoribosylglycinamide formyltransferase 1 (EC 2.1.2.2). Genes: purN (SAMN05421855_101932, A0A1G7DG08)
  N(1)-(5-phospho-beta-D-ribosyl)glycinamide + (6R)-10-formyltetrahydrofolate = N(2)-formyl-N(1)-(5-phospho-beta-D-ribosyl)glycinamide + (6S)-5,6,7,8-tetrahydrofolate + H(+) [RHEA:15053]

Sub-pathway: N(2)-formyl-N(1)-(5-phospho-D-ribosyl)glycinamide from N(1)-(5-phospho-D-ribosyl)glycinamide (formate route)
Step 1 of 1: phosphoribosylglycinamide formyltransferase 2 (EC 6.3.1.21). Genes: purT (SAMN05421855_103123, A0A1G7GGF0)
  N(1)-(5-phospho-beta-D-ribosyl)glycinamide + formate + ATP = N(2)-formyl-N(1)-(5-phospho-beta-D-ribosyl)glycinamide + ADP + phosphate + H(+) [RHEA:24829]

Sub-pathway: 5-amino-1-(5-phospho-D-ribosyl)imidazole from N(2)-formyl-N(1)-(5-phospho-D-ribosyl)glycinamide
Step 1 of 2: phosphoribosylformylglycinamidine synthase (EC 6.3.5.3). Genes: purL (SAMN05421855_102278, A0A1G7F214)
  N(2)-formyl-N(1)-(5-phospho-beta-D-ribosyl)glycinamide + L-glutamine + ATP + H2O = 2-formamido-N(1)-(5-O-phospho-beta-D-ribosyl)acetamidine + L-glutamate + ADP + phosphate + H(+) [RHEA:17129]
Step 2 of 2: phosphoribosylformylglycinamidine cyclo-ligase (EC 6.3.3.1). Genes: SAMN05421855_103257 (A0A1G7GPI1)
  2-formamido-N(1)-(5-O-phospho-beta-D-ribosyl)acetamidine + ATP = 5-amino-1-(5-phospho-beta-D-ribosyl)imidazole + ADP + phosphate + H(+) [RHEA:23032]

Sub-pathway: 5-amino-1-(5-phospho-D-ribosyl)imidazole-4-carboxylate from 5-amino-1-(5-phospho-D-ribosyl)imidazole (N5-CAIR route)
Step 1 of 2: 5-(carboxyamino)imidazole ribonucleotide synthase (EC 6.3.4.18). Genes: purK (SAMN05421855_101111, A0A1G7C1S0)
  5-amino-1-(5-phospho-beta-D-ribosyl)imidazole + hydrogencarbonate + ATP = 5-carboxyamino-1-(5-phospho-D-ribosyl)imidazole + ADP + phosphate + 2 H(+) [RHEA:19317]
Step 2 of 2: 5-(carboxyamino)imidazole ribonucleotide mutase (EC 5.4.99.18). Genes: purE (SAMN05421855_101112, A0A1G7C239)
  5-carboxyamino-1-(5-phospho-D-ribosyl)imidazole + H(+) = 5-amino-1-(5-phospho-D-ribosyl)imidazole-4-carboxylate [RHEA:13193]

Sub-pathway: 5-amino-1-(5-phospho-D-ribosyl)imidazole-4-carboxamide from 5-amino-1-(5-phospho-D-ribosyl)imidazole-4-carboxylate
Step 1 of 2: phosphoribosylaminoimidazolesuccinocarboxamide synthase (EC 6.3.2.6). Genes: purC (SAMN05421855_104233, A0A1G7HQL6)
  5-amino-1-(5-phospho-D-ribosyl)imidazole-4-carboxylate + L-aspartate + ATP = (2S)-2-[5-amino-1-(5-phospho-beta-D-ribosyl)imidazole-4-carboxamido]succinate + ADP + phosphate + 2 H(+) [RHEA:22628]
Step 2 of 2: adenylosuccinate lyase (EC 4.3.2.2). Genes: SAMN05421855_102323 (A0A1G7F459)
  (2S)-2-[5-amino-1-(5-phospho-beta-D-ribosyl)imidazole-4-carboxamido]succinate = 5-amino-1-(5-phospho-beta-D-ribosyl)imidazole-4-carboxamide + fumarate [RHEA:23920]
  N(6)-(1,2-dicarboxyethyl)-AMP = fumarate + AMP [RHEA:16853]

Pathway: IMP biosynthesis via de novo pathway (purine metabolism) in Ulvibacter litoralis.
